# beta-Lactam resistance - Alteromonas sp. Mac2
KEGG pathway alz01501
Organism: Alteromonas sp. Mac2 (Prokaryotes > Bacteria > other Gammaproteobacteria > Alteromonas)
Genes are placed on KEGG's reference pathway by orthology. The organism may not use every step.
Class: Human Diseases > Drug resistance: antimicrobial

## Interactions and regulation (reference wiring, genes placed by orthology)
  Key: -> activation, -| inhibition, => induced expression, =| repressed expression, --- binding, -+- dissociation, ..> indirect effect, -/- lost interaction, ... state change.
  AV940_07260 [nagZ]/AV940_02535 [nagZ] -| AV940_14125 [blaI] (indirect effect)
  AV940_18745 [ampC] -| beta-Lactam antibiotics
  beta-Lactam antibiotics -| AV940_02120 [mrcA]; AV940_06435 [mrdA]; AV940_15085 [ftsI]; the complex of AV940_00965 [acrB]/AV940_03575 [acrB] + AV940_00960 [acrA]/AV940_03570 [acrA]/AV940_06170 [acrA] + tolC
  beta-Lactam antibiotics -> AV940_03055 [ampG] (indirect effect)
  beta-Lactam antibiotics -> AV940_14130 [blaR1]
  AV940_14130 [blaR1] -| AV940_14125 [blaI]
  AV940_03055 [ampG] -> AV940_07260 [nagZ]/AV940_02535 [nagZ] (indirect effect)
  AV940_12590 [bla2] -| beta-Lactam antibiotics

## Genes
  AV940_03055: MFS transporter [K08218]
  AV940_07260: beta-hexosaminidase [K01207; EC 3.2.1.52]
  AV940_02535: beta-hexosaminidase [K01207; EC 3.2.1.52]
  AV940_18745: serine hydrolase [K01467; EC 3.5.2.6]
  AV940_14130: energy transducer TonB [K02172]
  AV940_14125: CopY family transcriptional repressor [K02171]
  AV940_00960: efflux transporter periplasmic adaptor subunit [K03585]
  AV940_03570: efflux transporter periplasmic adaptor subunit [K03585]
  AV940_06170: efflux transporter periplasmic adaptor subunit [K03585]
  AV940_00965: multidrug transporter [K18138]
  AV940_03575: multidrug transporter AcrB [K18138]
  tolC (AV940_03310): outer membrane channel protein [K12340]
  AV940_02120: penicillin-sensitive transpeptidase [K05366; EC 2.4.99.28, 3.4.16.4]
  AV940_06435: penicillin-binding protein 2 [K05515; EC 3.4.16.4]
  AV940_15085: cell division protein FtsI [K03587; EC 3.4.16.4]
  AV940_12590: hypothetical protein [K17837; EC 3.5.2.6]
